Pathway: Non-homologous end-joining - Actinoplanes sichuanensis
KEGG pathway asic03450
Organism: Actinoplanes sichuanensis (Prokaryotes > Bacteria > Actinomycetota > Actinoplanes)
The steps and any description are KEGG's general ones. This genome's genes are matched to them by orthology.
Class: Genetic Information Processing > Replication and repair

Genes:
  Q0Z83_084600: Ku protein [K10979]
  Q0Z83_103600: ATP-dependent DNA ligase [K01971; EC 6.5.1.1]
  Q0Z83_112230: ATP-dependent DNA ligase [K01971; EC 6.5.1.1]
  Q0Z83_084580: hypothetical protein [K01971; EC 6.5.1.1]
  Q0Z83_084590: ATP-dependent DNA ligase [K01971; EC 6.5.1.1]
  Q0Z83_078690: DNA polymerase ligase N-terminal domain-containing protein [K01971; EC 6.5.1.1]
